Protein pupylation in Streptomyces tsukubensis

Class: Protein modification. Proteins placed by automatic annotation (unreviewed entries).

Other members. Genes: pafA (B1H18_04300, A0A1V4AE02)
